Calcium signaling pathway - Larus michahellis (yellow-legged gull)
KEGG pathway lmic04020
Organism: Larus michahellis (yellow-legged gull) (Eukaryotes > Animals > Birds > other Neoaves)
The steps and any description are KEGG's general ones. This genome's genes are matched to them by orthology.
Only part of this genome's gene assignments is listed here.
Class: Environmental Information Processing > Signal transduction

## Interactions and regulation (reference wiring, genes placed by orthology)
  SLC8A2/SLC8A1/SLC8A3 is linked to Sodium cation and Calcium cation (relation type not given).
  Calcium cation is linked to PLCD3/PLCD1/PLCD4 and MCU (relation type not given).
  PLCD3/PLCD1/PLCD4 is linked to ITPR1/ITPR2 via D-myo-Inositol 1,4,5-trisphosphate.
  PLCD3/PLCD1/PLCD4 is linked to PRKCA/PRKCB via Diacylglycerol.
  ITPR1/ITPR2 is linked to Calcium cation (relation type not given).
  PRKCA/PRKCB is linked to Calcium cation (relation type not given).
  CHRM3 group (CHRM3, CHRM5, ADRB1, ADRB2, ADRB3, DRD1, HRH2, HTR5A, HTR6, HTR7, ADORA2A, ADORA2B, 141743344 [HRH2], 141746763 [HTR5], 141743918 [HTR7]) activates GNAS/GNAL.
  GNAS/GNAL activates ADCY1 group (ADCY1, ADCY2, ADCY3, ADCY7, ADCY8, ADCY9).
  ADCY1 group is linked to PRKACB via 3',5'-Cyclic AMP.
  PRKACB inhibits PLN by phosphorylation.
  PLN inhibits ATP2A1/ATP2A3/ATP2A2.
  ATP2A1/ATP2A3/ATP2A2 is linked to Calcium cation (relation type not given).
  ATP2B4 group (ATP2B4, ATP2B3, ATP2B1, ATP2B2) is linked to Calcium cation (relation type not given).
  STIM1/STIM2 activates ORAI2/141750868 [ORAI1].
  ORAI2/141750868 [ORAI1] is linked to Calcium cation (relation type not given).
  SLN inhibits ATP2A1/ATP2A3/ATP2A2.
  The complex of VDAC1/VDAC2/VDAC3 + PPIF + SLC25A4/SLC25A5/SLC25A6 is linked to Calcium cation (relation type not given).
  TNNC2 is linked to Calcium cation (relation type not given).
  CACNA1C group (CACNA1C, CACNA1D, CACNA1S, 141737112 [CACNA1F]) is linked to Calcium cation (relation type not given).
  CACNA1C group activates RYR2/RYR3.
  RYR2/RYR3 is linked to Calcium cation (relation type not given).
  CACNA1A/CACNA1B/CACNA1E is linked to Calcium cation (relation type not given).
  CACNA1G/CACNA1H/CACNA1I is linked to Calcium cation (relation type not given).
  CHRFAM7A group (CHRFAM7A, GRIN1, GRIN2A, GRIN2C, GRIN3A, GRIN3B, P2RX3, P2RX5, P2RX6, P2RX7, 141736105 [CHRNA7]) is linked to Calcium cation (relation type not given).
  PHKG1 group (PHKG1, PHKB, PHKA1, PHKA2) binds CALM3 group (CALM3, CALM2, CALM1, CALML4, 141737664 [CALM]).
  CALM3 group activates MYLK4 group (MYLK4, MYLK3, MYLK, MYLK2), PDE1B/PDE1C/PDE1A and ADCY1/ADCY3/ADCY8.
  CALM3 group is linked to Calcium cation (relation type not given).
  CALM3 group binds NOS1/NOS2.
  PPP3CC group (PPP3CC, PPP3CA, PPP3CB, PPP3R1) binds CALM3 group.
  PPP3CC group activates NFATC1/NFATC2/NFATC3 by dephosphorylation.
  CAMK1D group (CAMK1D, CAMK1, CAMK2B, CAMK2D, CAMK2G, CAMK2A, CAMK4, 141734159 [CAMK4]) binds CALM3 group.
  EGF group (EGF, TGFA, PDGFA, PDGFB, PDGFD, PDGFC, FGF1, FGF2, FGF10, FGF9, FGF6, FGF4, FGF3, FGF8, FGF16, FGF7, FGF18, FGF19, FGF23, VEGFC, VEGFD, NGF, HGF, MST1, GDNF, 141735602 [GDNF]) activates EGFR group (EGFR, ERBB2, ERBB3, ERBB4, PDGFRA, PDGFRB, FGFR1, FGFR2, FGFR3, FGFR4, FLT1, FLT4, KDR, NTRK1, NTRK2, NTRK3, MET, MST1R, RET, 141748326 [FLT1], 141735424 [NTRK2]).
  EGFR group activates PLCG1/PLCG2/141739865 [PLCG1].
  PLCG1/PLCG2/141739865 [PLCG1] is linked to ITPR1/ITPR2 via D-myo-Inositol 1,4,5-trisphosphate.
  PLCG1/PLCG2/141739865 [PLCG1] is linked to PRKCA/PRKCB via Diacylglycerol.
  F2R group (F2R, BDKRB1, BDKRB2, CHRM2, CHRM3, ADRA1A, ADRA1B, ADRA1D, HRH1, HTR2A, HTR2B, HTR2C, AGTR1, GRPR, CCKAR, CXCR4, EDNRA, NTSR1, TACR1, TACR2, AVPR1A, AVPR1B, OXTR, PTGER3, PTGFR, TBXA2R, PTAFR, TRHR, CYSLTR1, CYSLTR2, GRM5, 141740342 [LHCGR], 141750193 [TRHR]) activates GNA11.
  GNA11 activates PLCB4/PLCB1/PLCB2.
  PLCB4/PLCB1/PLCB2 is linked to ITPR1/ITPR2 via D-myo-Inositol 1,4,5-trisphosphate.
  PLCB4/PLCB1/PLCB2 is linked to PRKCA/PRKCB via Diacylglycerol.
  PLCE1 is linked to ITPR1/ITPR2 via D-myo-Inositol 1,4,5-trisphosphate.
  PLCE1 is linked to PRKCA/PRKCB via Diacylglycerol.
  PLCE1 is linked to 3',5'-Cyclic AMP (relation type not given).
  PLCZ1 is linked to ITPR1/ITPR2 via D-myo-Inositol 1,4,5-trisphosphate.
  PLCZ1 is linked to PRKCA/PRKCB via Diacylglycerol.
  CASQ2/141736776 [CASQ1] binds the complex of TRDN + ASPH + RYR2/RYR3.
  PTK2B is linked to Calcium cation (relation type not given).
  CD38 is linked to RYR2/RYR3 via Cyclic ADP-ribose.
  CD38 is linked to ATP and NADH (relation type not given).
  CD38 is linked to TPCN1/TPCN2 via Nicotinic acid adenine dinucleotide phosphate.
  TPCN1/TPCN2 is linked to Calcium cation (relation type not given).
  SPHK1 is linked to Sphingosine 1-phosphate (relation type not given).
  1-Phosphatidyl-1D-myo-inositol 3,5-bisphosphate is linked to TPCN1/TPCN2 and MCOLN1/MCOLN2 (relation type not given).
  MCOLN1/MCOLN2 is linked to Calcium cation (relation type not given).
  ITPKB/ITPKA is linked to Calcium cation (relation type not given).

## Genes
  ASPH (141739572): aspartate beta-hydroxylase [K00476; EC 1.14.11.16]
  PHKG1 (141746752): phosphorylase kinase gamma subunit [K00871; EC 2.7.11.19]
  MYLK4 (141739230): myosin-light-chain kinase [K00907; EC 2.7.11.18]
  MYLK3 (141741892): myosin-light-chain kinase [K00907; EC 2.7.11.18]
  MYLK (141746094): myosin-light-chain kinase [K00907; EC 2.7.11.18]
  MYLK2 (141750517): myosin-light-chain kinase [K00907; EC 2.7.11.18]
  ITPKB (141740372): 1D-myo-inositol-triphosphate 3-kinase [K00911; EC 2.7.1.127]
  ITPKA (141742403): 1D-myo-inositol-triphosphate 3-kinase [K00911; EC 2.7.1.127]
  141739865: 1-phosphatidylinositol 4,5-bisphosphate phosphodiesterase gamma-1-like [K01116; EC 3.1.4.11]
  PLCG1 (141750526): (RefSeq) 1-phosphatidylinositol 4,5-bisphosphate phosphodiesterase gamma-1 isoform X1 [K01116; EC 3.1.4.11]
  CD38 (141743459): ADP-ribosyl cyclase 1 [K01242; EC 3.2.2.6, 2.4.99.20]
  CALM3 (141734954): (RefSeq) calmodulin-3 isoform X1 [K02183]
  141737664: calmodulin, striated muscle [K02183]
  CALM2 (141740653): (RefSeq) calmodulin-2 [K02183]
  CALM1 (141742668): (RefSeq) calmodulin-1 [K02183]
  CALML4 (141748242): (RefSeq) calmodulin-like protein 4 [K02183]
  NGF (141733728): nerve growth factor, beta [K02582]
  PRKCA (141751399): (RefSeq) protein kinase C alpha type isoform X1 [K02677; EC 2.7.11.13]
  NTRK1 (141734622): neurotrophic tyrosine kinase receptor type 1 [K03176; EC 2.7.10.1]
  F2R (141736004): coagulation factor II (thrombin) receptor [K03914]
  BDKRB1 (141742251): bradykinin receptor B1 [K03915]
  BDKRB2 (141742252): bradykinin receptor B2 [K03916]
  CHRM2 (141741762): muscarinic acetylcholine receptor M2 [K04130]
  CHRM3 (141740773): muscarinic acetylcholine receptor M3 [K04131]
  CHRM5 (141742510): muscarinic acetylcholine receptor M5 [K04133]
  ADRA1A (141733424): adrenergic receptor alpha-1A [K04135]
  ADRA1B (141749832): adrenergic receptor alpha-1B [K04136]
  ADRA1D (141743335): adrenergic receptor alpha-1D [K04137]
  ADRB1 (141744825): adrenergic receptor beta-1 [K04141]
  ADRB2 (141749853): adrenergic receptor beta-2 [K04142]
  ADRB3 (141733374): adrenergic receptor beta-3 [K04143]
  DRD1 (141750054): dopamine receptor D1 [K04144]
  HRH1 (141749268): histamine receptor H1 [K04149]
  141743344: histamine receptor H2 [K04150]
  HRH2 (141749983): histamine receptor H2 [K04150]
  HTR2A (141734143): 5-hydroxytryptamine receptor 2 [K04157]
  HTR2B (141745442): 5-hydroxytryptamine receptor 2 [K04157]
  HTR2C (141748587): 5-hydroxytryptamine receptor 2 [K04157]
  HTR5A (141738218): 5-hydroxytryptamine receptor 5 [K04161]
  141746763: 5-hydroxytryptamine receptor 5 [K04161]
  HTR6 (141732039): 5-hydroxytryptamine receptor 6 [K04162]
  141743918: 5-hydroxytryptamine receptor 7 [K04163]
  HTR7 (141744890): 5-hydroxytryptamine receptor 7 [K04163]
  AGTR1 (141744551): (RefSeq) type-1 angiotensin II receptor [K04166]
  GRPR (141750524): gastrin-releasing peptide receptor [K04169]
  CXCR4 (141746773): C-X-C chemokine receptor type 4 [K04189]
  CCKAR (141743998): cholecystokinin A receptor [K04194]
  EDNRA (141743840): endothelin receptor type A [K04197]
  NTSR1 (141750186): neurotensin receptor 1 [K04211]
  TACR1 (141733419): tachykinin receptor 1 [K04222]
  TACR2 (141744906): tachykinin receptor 2 [K04223]
  AVPR1A (141737270): arginine vasopressin receptor 1A [K04226]
  AVPR1B (141733676): arginine vasopressin receptor 1B [K04227]
  OXTR (141749418): oxytocin receptor [K04229]
  141740342: lutropin-choriogonadotropic hormone receptor [K04248]
  PTGER3 (141747206): prostaglandin E receptor 3 [K04260]
  PTGFR (141747837): prostaglandin F receptor [K04262]
  TBXA2R (141734131): thromboxane A2 receptor [K04264]
  ADORA2A (141750833): adenosine receptor A2a [K04266]
  ADORA2B (141746874): adenosine receptor A2b [K04267]
  PTAFR (141733197): platelet-activating factor receptor [K04279]
  TRHR (141738452): thyrotropin-releasing hormone receptor [K04282]
  141750193: thyrotropin-releasing hormone receptor [K04282]
  CYSLTR1 (141748363): cysteinyl leukotriene receptor 1 [K04322]
  CYSLTR2 (141734269): cysteinyl leukotriene receptor 2 [K04323]
  CACNA1A (141734817): voltage-dependent calcium channel P/Q type alpha-1A [K04344]
  PRKACB (141748005): protein kinase A [K04345; EC 2.7.11.11]
  PPP3CC (141733356): serine/threonine-protein phosphatase 2B catalytic subunit [K04348; EC 3.1.3.16]
  PPP3CA (141744147): serine/threonine-protein phosphatase 2B catalytic subunit [K04348; EC 3.1.3.16]
  PPP3CB (141744481): serine/threonine-protein phosphatase 2B catalytic subunit [K04348; EC 3.1.3.16]
  EGF (141744079): epidermal growth factor [K04357]
  FGF10 (141735488): fibroblast growth factor [K04358]
  FGF9 (141735897): fibroblast growth factor [K04358]
  FGF6 (141737804): fibroblast growth factor [K04358]
  FGF4 (141741629): fibroblast growth factor [K04358]
  FGF3 (141741630): fibroblast growth factor [K04358]
  FGF8 (141744664): fibroblast growth factor [K04358]
  FGF16 (141748724): fibroblast growth factor [K04358]
  FGF7 (141748776): fibroblast growth factor [K04358]
  FGF18 (141749965): fibroblast growth factor [K04358]
  PDGFA (141747163): platelet-derived growth factor subunit A [K04359]
  141735424: neurotrophic tyrosine kinase receptor type 2 [K04360; EC 2.7.10.1]
  NTRK2 (141736592): neurotrophic tyrosine kinase receptor type 2 [K04360; EC 2.7.10.1]
  EGFR (141739079): epidermal growth factor receptor [K04361; EC 2.7.10.1]
  FGFR1 (141733493): fibroblast growth factor receptor 1 [K04362; EC 2.7.10.1]
  PDGFRA (141743573): platelet-derived growth factor receptor alpha [K04363; EC 2.7.10.1]
  NFATC1 (141739115): nuclear factor of activated T-cells, cytoplasmic 1 [K04446]
  CAMK2B (141733490): calcium/calmodulin-dependent protein kinase (CaM kinase) II [K04515; EC 2.7.11.17]
  CAMK2D (141743724): calcium/calmodulin-dependent protein kinase (CaM kinase) II [K04515; EC 2.7.11.17]
  CAMK2G (141744722): calcium/calmodulin-dependent protein kinase (CaM kinase) II [K04515; EC 2.7.11.17]
  CAMK2A (141750005): calcium/calmodulin-dependent protein kinase (CaM kinase) II [K04515; EC 2.7.11.17]
  GRM5 (141737576): metabotropic glutamate receptor 5 [K04604]
  GNAS (141750085): guanine nucleotide-binding protein G(s) subunit alpha [K04632]
  GNAL (141739414): guanine nucleotide-binding protein G(olf) subunit alpha [K04633]
  GNA11 (141734107): guanine nucleotide-binding protein subunit alpha-11 [K04635]
  SPHK1 (141751326): sphingosine kinase [K04718; EC 2.7.1.91]
  141736105: nicotinic acetylcholine receptor alpha-7 [K04809]
  CHRFAM7A (141748652): nicotinic acetylcholine receptor alpha-7 [K04809]
  CACNA1B (141751711): voltage-dependent calcium channel N type alpha-1B [K04849]
  CACNA1C (141742330): voltage-dependent calcium channel L type alpha-1C [K04850]
  CACNA1D (141749593): voltage-dependent calcium channel L type alpha-1D [K04851]
  CACNA1E (141747931): voltage-dependent calcium channel R type alpha-1E [K04852]
  141737112: voltage-dependent calcium channel L type alpha-1F [K04853]
  CACNA1G (141751396): voltage-dependent calcium channel T type alpha-1G [K04854]
  CACNA1H (141747313): voltage-dependent calcium channel T type alpha-1H [K04855]
  CACNA1I (141740201): voltage-dependent calcium channel T type alpha-1I [K04856]
  CACNA1S (141733804): voltage-dependent calcium channel L type alpha-1S [K04857]
  ITPR1 (141749538): inositol 1,4,5-triphosphate receptor type 1 [K04958]
  ITPR2 (141743389): inositol 1,4,5-triphosphate receptor type 2 [K04959]
  RYR2 (141740776): ryanodine receptor 2 [K04962]
  RYR3 (141742508): ryanodine receptor 3 [K04963]
  MCOLN1 (141734836): mucolipin 1 [K04992]
  MCOLN2 (141747515): mucolipin 2 [K04993]
  ERBB2 (141732674): receptor tyrosine-protein kinase erbB-2 [K05083; EC 2.7.10.1]
  ERBB3 (141733988): receptor tyrosine-protein kinase erbB-3 [K05084; EC 2.7.10.1]
  ERBB4 (141746901): receptor tyrosine-protein kinase erbB-4 [K05085; EC 2.7.10.1]
  PDGFRB (141749805): platelet-derived growth factor receptor beta [K05089; EC 2.7.10.1]
  FGFR2 (141744546): fibroblast growth factor receptor 2 [K05093; EC 2.7.10.1]
  FGFR3 (141743376): fibroblast growth factor receptor 3 [K05094; EC 2.7.10.1]
  FGFR4 (141749932): fibroblast growth factor receptor 4 [K05095; EC 2.7.10.1]
  FLT1 (141735555): FMS-like tyrosine kinase 1 [K05096; EC 2.7.10.1]
  141748326: FMS-like tyrosine kinase 1 [K05096; EC 2.7.10.1]
  FLT4 (141749823): FMS-like tyrosine kinase 4 [K05097; EC 2.7.10.1]
  KDR (141743575): kinase insert domain protein receptor [K05098; EC 2.7.10.1]
  MET (141749350): proto-oncogene tyrosine-protein kinase Met [K05099; EC 2.7.10.1]
  MST1R (141749288): macrophage-stimulating 1 receptor [K05100; EC 2.7.10.1]
  NTRK3 (141748911): neurotrophic tyrosine kinase, receptor type 3 [K05101; EC 2.7.10.1]
  RET (141744458): proto-oncogene tyrosine-protein kinase Ret [K05126; EC 2.7.10.1]
  GRIN1 (141751714): glutamate receptor ionotropic, NMDA 1 [K05208]
  GRIN2A (141747136): glutamate receptor ionotropic, NMDA 2A [K05209]
  GRIN2C (141751169): glutamate receptor ionotropic, NMDA 2C [K05211]
  GRIN3A (141735816): glutamate receptor ionotropic, NMDA 3A [K05213]
  GRIN3B (141734413): glutamate receptor ionotropic, NMDA 3B [K05214]
  P2RX3 (141743027): P2X purinoceptor 3 [K05217]
  P2RX5 (141746867): P2X purinoceptor 5 [K05219]
  P2RX7 (141750562): P2X purinoceptor 7 [K05220]
  P2RX6 (141750732): P2X purinoceptor 6 [K05221]
  VEGFC (141743658): vascular endothelial growth factor C/D [K05449]
  VEGFD (141750561): vascular endothelial growth factor C/D [K05449]
  PDGFD (141736482): platelet derived growth factor C/D [K05450]
  PDGFC (141744246): platelet derived growth factor C/D [K05450]
  141735602: glial cell derived neurotrophic factor [K05452]
  GDNF (141736006): glial cell derived neurotrophic factor [K05452]
  HGF (141738168): hepatocyte growth factor [K05460]
  SLC8A2 (141736811): solute carrier family 8 (sodium/calcium exchanger) [K05849]
  SLC8A1 (141740431): solute carrier family 8 (sodium/calcium exchanger) [K05849]
  SLC8A3 (141742464): solute carrier family 8 (sodium/calcium exchanger) [K05849]
  ATP2B4 (141733770): P-type Ca2+ transporter type 2B [K05850; EC 7.2.2.10]
  ATP2B3 (141736820): P-type Ca2+ transporter type 2B [K05850; EC 7.2.2.10]
  ATP2B1 (141738812): P-type Ca2+ transporter type 2B [K05850; EC 7.2.2.10]
  ATP2B2 (141749263): P-type Ca2+ transporter type 2B [K05850; EC 7.2.2.10]
  PLN (141741044): phospholamban [K05852]
  ATP2A1 (141737277): P-type Ca2+ transporter type 2A [K05853; EC 7.2.2.10]
  ATP2A3 (141746023): P-type Ca2+ transporter type 2A [K05853; EC 7.2.2.10]
  ATP2A2 (141750559): P-type Ca2+ transporter type 2A [K05853; EC 7.2.2.10]
  PLCD3 (141732513): (RefSeq) LOW QUALITY PROTEIN: 1-phosphatidylinositol 4,5-bisphosphate phosphodiesterase delta-3 [K05857; EC 3.1.4.11]
  PLCD1 (141738586): (RefSeq) 1-phosphatidylinositol 4,5-bisphosphate phosphodiesterase delta-1 isoform X1 [K05857; EC 3.1.4.11]
  PLCD4 (141746099): (RefSeq) 1-phosphatidylinositol 4,5-bisphosphate phosphodiesterase delta-4 isoform X1 [K05857; EC 3.1.4.11]
  PLCB4 (141740206): (RefSeq) 1-phosphatidylinositol 4,5-bisphosphate phosphodiesterase beta-4 isoform X1 [K05858; EC 3.1.4.11]
  PLCB1 (141740207): (RefSeq) 1-phosphatidylinositol 4,5-bisphosphate phosphodiesterase beta-1 isoform X1 [K05858; EC 3.1.4.11]
  PLCB2 (141742982): (RefSeq) 1-phosphatidylinositol 4,5-bisphosphate phosphodiesterase beta-2 isoform X1 [K05858; EC 3.1.4.11]
  PLCG2 (141741786): (RefSeq) 1-phosphatidylinositol 4,5-bisphosphate phosphodiesterase gamma-2 [K05859; EC 3.1.4.11]
  PLCE1 (141744413): (RefSeq) 1-phosphatidylinositol 4,5-bisphosphate phosphodiesterase epsilon-1 isoform X1 [K05860; EC 3.1.4.11]
  PLCZ1 (141737783): (RefSeq) 1-phosphatidylinositol 4,5-bisphosphate phosphodiesterase zeta-1 [K05861; EC 3.1.4.11]
  VDAC1 (141749817): voltage-dependent anion channel protein 1 [K05862]
  SLC25A4 (141743630): solute carrier family 25 (mitochondrial adenine nucleotide translocator), member 4/5/6/31 [K05863]
  SLC25A5 (141748480): solute carrier family 25 (mitochondrial adenine nucleotide translocator), member 4/5/6/31 [K05863]
  SLC25A6 (141751199): solute carrier family 25 (mitochondrial adenine nucleotide translocator), member 4/5/6/31 [K05863]
  141734159: calcium/calmodulin-dependent protein kinase IV [K05869; EC 2.7.11.17]
  CAMK4 (141735870): calcium/calmodulin-dependent protein kinase IV [K05869; EC 2.7.11.17]
  PTK2B (141741453): focal adhesion kinase 2 [K05871; EC 2.7.10.2]
  PPP3R1 (141740479): serine/threonine-protein phosphatase 2B regulatory subunit [K06268]
  PHKB (141741900): phosphorylase kinase alpha/beta subunit [K07190]
  PHKA1 (141748931): phosphorylase kinase alpha/beta subunit [K07190]
  PHKA2 (141750437): phosphorylase kinase alpha/beta subunit [K07190]
  ADCY1 (141739090): adenylate cyclase 1 [K08041; EC 4.6.1.1]
  ADCY2 (141739293): adenylate cyclase 2 [K08042; EC 4.6.1.1]
  ADCY3 (141741448): adenylate cyclase 3 [K08043; EC 4.6.1.1]
  ADCY7 (141741912): adenylate cyclase 7 [K08047; EC 4.6.1.1]
  ADCY8 (141739823): adenylate cyclase 8 [K08048; EC 4.6.1.1]
  ADCY9 (141747565): adenylate cyclase 9 [K08049; EC 4.6.1.1]
  TGFA (141733369): transforming growth factor, alpha [K08774]
  CAMK1D (141738103): calcium/calmodulin-dependent protein kinase I [K08794; EC 2.7.11.17]
  CAMK1 (141749429): calcium/calmodulin-dependent protein kinase I [K08794; EC 2.7.11.17]
  PPIF (141745289): peptidyl-prolyl isomerase F (cyclophilin D) [K09565; EC 5.2.1.8]
  TNNC2 (141750339): troponin C, skeletal muscle [K12042]
  NOS1 (141750615): nitric-oxide synthase, brain [K13240; EC 1.14.13.39]
  NOS2 (141746194): nitric-oxide synthase, inducible [K13241; EC 1.14.13.39]
  PDE1B (141733967): calcium/calmodulin-dependent 3',5'-cyclic nucleotide phosphodiesterase [K13755; EC 3.1.4.17]
  PDE1C (141739041): calcium/calmodulin-dependent 3',5'-cyclic nucleotide phosphodiesterase [K13755; EC 3.1.4.17]
  PDE1A (141746146): calcium/calmodulin-dependent 3',5'-cyclic nucleotide phosphodiesterase [K13755; EC 3.1.4.17]
  TPCN2 (141742868): two pore calcium channel protein 2 [K14077]
  VDAC2 (141744844): voltage-dependent anion channel protein 2 [K15040]
  VDAC3 (141733361): voltage-dependent anion channel protein 3 [K15041]
  141750868: calcium release-activated calcium channel protein 1 [K16056]
  ORAI2 (141746807): calcium release-activated calcium channel protein 2 [K16057]
  STIM1 (141737281): stromal interaction molecule 1 [K16059]
  TPCN1 (141750695): two pore calcium channel protein 1 [K16896]
  NFATC2 (141750343): nuclear factor of activated T-cells, cytoplasmic 2 [K17332]
  NFATC3 (141741941): nuclear factor of activated T-cells, cytoplasmic 3 [K17333]
  PDGFB (141740265): platelet-derived growth factor subunit B [K17386]
  STIM2 (141743491): stromal interaction molecule 2 [K18196]
  FGF1 (141749738): fibroblast growth factor 1 [K18496]
  FGF2 (141743988): fibroblast growth factor 2 [K18497]
  PRKCB (141747800): classical protein kinase C beta type [K19662; EC 2.7.11.13]
  MCU (141744653): calcium uniporter protein, mitochondrial [K20858]
  FGF23 (141744064): fibroblast growth factor 23 [K22428]
  FGF19 (141741628): fibroblast growth factor 19 [K22603]
  SLN (141736279): sarcolipin [K22642]
  MST1 (141749198): hepatocyte growth factor-like protein [K23441]
  CASQ2 (141746143): calsequestrin 2 [K23445]
  TRDN (141741024): triadin [K23449]
  141736776: calsequestrin 1 [K23468]
